Activation of pre-replication complex

Organism: Juglans regia
Source: Plant Reactome R-JRE-9645850

Inferred computationally, by protein orthology, from the curated rice pathway; names of forms and residue numbers follow that pathway's proteins.

Parent pathway: G1/S transition

Steps in order:

Reaction 1: Association of TOPBP1 with CDC45
Homologues of CDC45 + LOC109009928 → TOPBP1:CDC45
Compartment: nucleoplasm
Where:
  Homologues of CDC45 = any of LOC109013821, LOC108998230
  TOPBP1:CDC45 = complex of Homologues of CDC45, LOC109009928
Next: step 2

Reaction 2: Recruitment of CDC45
MCM10:active pre-RC + TOPBP1:CDC45 [nucleoplasm] → MCM10:active pre-RC:CDC45:TOPBP1 [nucleoplasm]
Where:
  MCM10:active pre-RC = complex of MCM2-7, origin of replication, Homologues of MCM10, ORC1-6
  MCM2-7 = complex of Homologues of MCM2, Homologues of MCM3, LOC109005731, LOC109019482, LOC108993888, LOC109009939
  Homologues of MCM2 = any of LOC109006699, Jr16_15110
  Homologues of MCM3 = any of Jr04_10920, LOC108990186
  Homologues of MCM10 = any of Jr16_16370, Jr16_16350, Jr16_16340, LOC108993303, Jr16_16360
  ORC1-6 = complex of LOC108998680, LOC108987612, LOC109003798, LOC109007656, LOC109021533, Homologues of ORC6
  Homologues of ORC6 = any of Jr16_11650, Jr16_11660, LOC108988770, Jr13_15750
  MCM10:active pre-RC:CDC45:TOPBP1 = complex of TOPBP1:CDC45, MCM10:active pre-RC
Next: step 3

Reaction 3: Association of RPA proteins with Pre-RC at origin
MCM10:active pre-RC:CDC45:TOPBP1 + RPA-B + RPA-C → MCM10:active pre-RC:CDC45:TOPBP1:RPA-BC
Compartment: nucleoplasm
Where:
  RPA-B = complex of LOC108994160, Homologues of RPA2A, Homologues of RPA3
  Homologues of RPA2A = any of Jr08_02460, Jr11_25330, Jr08_02530, Jr11_25340
  Homologues of RPA3 = any of LOC109007378, LOC108985695
  RPA-C = complex of Homologues of RPA3, Ghost homologue of RPA1C, Ghost homologue of RPA2C
  MCM10:active pre-RC:CDC45:TOPBP1:RPA-BC = complex of MCM10:active pre-RC:CDC45:TOPBP1, RPA-B, RPA-C
Next: step 5, step 4

Reaction 4: Binding of DNA polymerase epsilon at origin
origin of replication + POLE → POLE:origin complex
Compartment: nucleoplasm
Activated by: MCM10:active pre-RC:CDC45:TOPBP1:RPA-BC
Where:
  POLE = complex of Ghost homologue of POLE1, Homologues of POLE2
  Homologues of POLE2 = any of Jr06_16770, LOC109012089
  POLE:origin complex = complex of POLE, origin of replication
Next: step 5

Reaction 5: Binding of DNA polymerase alpha:primase at origin
DNA polymerase alpha:primase + POLE:origin complex → DNA polymerase alpha:primase:POLE:origin complex
Compartment: nucleoplasm
Where:
  DNA polymerase alpha:primase = complex of LOC109009092, LOC109019513, LOC108983727, Ghost homologue of POLA4
  DNA polymerase alpha:primase:POLE:origin complex = complex of LOC109009092, LOC109019513, LOC108983727, Ghost homologue of POLA4, 2 Ghost homologue of POLE1, Ghost homologue of POLE2, Homologues of POLE2, origin of replication
Leads on, in another pathway, to: Synthesis of 6-10 nucelotide RNA primer at origin (in DNA replication Initiation)

Reaction 6: Displacement of CDC6 from pre-replication complex
Pre-RC → Origin:ORC:MCM2-7 + Homologues of CDC6
Compartment: nucleoplasm
Where:
  Pre-RC = complex of 2 MCM2-7, ORC1-6, Homologues of CDC6
  Homologues of CDC6 = any of LOC109009836, Jr14_09390
  Origin:ORC:MCM2-7 = complex of 2 MCM2-7, Origin of replication:ORC1-6
  Origin of replication:ORC1-6 = complex of ORC1-6, origin of replication
Next: step 7

Reaction 7: Association of MCM10 with pre-replication complex
Origin:ORC:MCM2-7 [nucleoplasm] + Homologues of MCM10 [nucleoplasm] → MCM10:active pre-RC

Members (39): Jr04_10920, Jr06_16770, Jr08_02460, Jr08_02530, Jr11_25330, Jr11_25340, Jr13_15750, Jr14_09390, Jr16_11650, Jr16_11660, Jr16_15110, Jr16_16340, Jr16_16350, Jr16_16360, Jr16_16370, LOC108983727, LOC108985695, LOC108987612, LOC108988770, LOC108990186, LOC108993303, LOC108993888, LOC108994160, LOC108998230, LOC108998680, LOC109003798, LOC109005731, LOC109006699, LOC109007378, LOC109007656, LOC109009092, LOC109009836, LOC109009928, LOC109009939, LOC109012089, LOC109013821, LOC109019482, LOC109019513, LOC109021533